FMN biosynthesis in Rahnella sikkimica

Class: Cofactor biosynthesis. Proteins placed by automatic annotation (unreviewed entries).

Sub-pathway: FMN from riboflavin (ATP route)
Step 1 of 1: riboflavin kinase (EC 2.7.1.26); FAD synthase (EC 2.7.7.2). Genes: BV494_13690 (A0A2L1USX7)
  riboflavin + ATP = FMN + ADP + H(+) [RHEA:14357]
  FMN + ATP + H(+) = FAD + diphosphate [RHEA:17237]
